# Familial Pityriasis Rubra Pilaris

Organism: Mus musculus
Source: Rat Genome Database disease ontology annotations
Evidence codes: ISO sequence orthology

Genes annotated directly (1):
- Card14 (caspase recruitment domain family, member 14): ISO from ClinVar PMID:22421419

Identifier: DOID:9005678
Synonyms: Pityriasis rubra pilaris--familial type
Parent terms: is a pityriasis rubra pilaris
